Pathway: Thiamine metabolism - Ferrigenium kumadai
KEGG pathway fku00730
Organism: Ferrigenium kumadai (Prokaryotes > Bacteria > Betaproteobacteria > Ferrigenium)
Genes are placed on KEGG's reference pathway by orthology. The organism may not use every step.
Class: Metabolism > Metabolism of cofactors and vitamins

Thiamine biosynthesis, prokaryotes, AIR (+ DXP/glycine) => TMP/TPP (module M00895, partly present)
Step 1: Sulfur-carrier protein => Adenylyl-[sulfur-carrier protein]. Reaction R07459. No gene is listed for this step.
Step 2: Adenylyl-[sulfur-carrier protein] => Thiocarboxy-[sulfur-carrier protein]. Reaction R07461. No gene is listed for this step.
Step 3: New starting compound: Glycine => Iminoglycine. Glycine + Oxygen <=> Iminoglycine + Hydrogen peroxide (R07463, EC 1.4.3.19). Catalysed by glycine oxidase: FGKAn22_08780.
Step 4: 1-Deoxy-D-xylulose 5-phosphate + Iminoglycine + Thiocarboxy-[sulfur-carrier protein] => 2-[(2R,5Z)-2-Carboxy-4-methylthiazol-5(2H)-ylidene]ethyl phosphate. 1-Deoxy-D-xylulose 5-phosphate + Iminoglycine + Thiocarboxy-[sulfur-carrier protein] <=> 2-[(2R,5Z)-2-Carboxy-4-methylthiazol-5(2H)-ylidene]ethyl phosphate + Sulfur-carrier protein + 2 H2O (R10247, EC 2.8.1.10). Catalysed by thiazole synthase: thiG (FGKAn22_20650).
Step 5: 2-[(2R,5Z)-2-Carboxy-4-methylthiazol-5(2H)-ylidene]ethyl phosphate => 2-(2-Carboxy-4-methylthiazol-5-yl)ethyl phosphate. Reaction R09977. No gene is listed for this step.
Step 6: New starting compound: Aminoimidazole ribotide => 4-Amino-2-methyl-5-(phosphooxymethyl)pyrimidine. Aminoimidazole ribotide + S-Adenosyl-L-methionine <=> 4-Amino-2-methyl-5-(phosphooxymethyl)pyrimidine + 5'-Deoxyadenosine + L-Methionine + Formate + CO (R03472, EC 4.1.99.17). Catalysed by phosphomethylpyrimidine synthase: thiC (FGKAn22_23640).
Step 7: 4-Amino-2-methyl-5-(phosphooxymethyl)pyrimidine => 4-Amino-5-hydroxymethyl-2-methylpyrimidine diphosphate. ATP + 4-Amino-2-methyl-5-(phosphooxymethyl)pyrimidine <=> ADP + 4-Amino-5-hydroxymethyl-2-methylpyrimidine diphosphate (R04509, EC 2.7.4.7). Catalysed by hydroxymethylpyrimidine/phosphomethylpyrimidine kinase: FGKAn22_01080.
Step 8: 4-Amino-5-hydroxymethyl-2-methylpyrimidine diphosphate + 2-(2-Carboxy-4-methylthiazol-5-yl)ethyl phosphate => Thiamin monophosphate. 4-Amino-5-hydroxymethyl-2-methylpyrimidine diphosphate + 2-(2-Carboxy-4-methylthiazol-5-yl)ethyl phosphate <=> Thiamin monophosphate + Diphosphate + CO2 (R10712, EC 2.5.1.3). Catalysed by thiamine-phosphate pyrophosphorylase: thiE (FGKAn22_01090).
Step 9: Thiamin monophosphate => Thiamin diphosphate. ATP + Thiamin monophosphate <=> ADP + Thiamin diphosphate (R00617, EC 2.7.4.16). Catalysed by thiamine-monophosphate kinase: thiL (FGKAn22_19090).

Thiamine salvage pathway, HMP/HET => TMP (module M00899, partly present)
Step 1: 5-(2-Hydroxyethyl)-4-methylthiazole => 4-Methyl-5-(2-phosphooxyethyl)thiazole. Reaction R04448. No gene is listed for this step.
Step 2: New starting compound: 4-Amino-5-hydroxymethyl-2-methylpyrimidine => 4-Amino-2-methyl-5-(phosphooxymethyl)pyrimidine. ATP + 4-Amino-5-hydroxymethyl-2-methylpyrimidine <=> ADP + 4-Amino-2-methyl-5-(phosphooxymethyl)pyrimidine (R03471, EC 2.7.1.49). Catalysed by hydroxymethylpyrimidine/phosphomethylpyrimidine kinase: FGKAn22_01080.
Step 3: 4-Amino-2-methyl-5-(phosphooxymethyl)pyrimidine => 4-Amino-5-hydroxymethyl-2-methylpyrimidine diphosphate. Reaction R04509 (FGKAn22_01080), as in step 7 of module M00895.
Step 4: 4-Amino-5-hydroxymethyl-2-methylpyrimidine diphosphate + 4-Methyl-5-(2-phosphooxyethyl)thiazole => Thiamin monophosphate. 4-Amino-5-hydroxymethyl-2-methylpyrimidine diphosphate + 4-Methyl-5-(2-phosphooxyethyl)thiazole <=> Diphosphate + Thiamin monophosphate (R03223, EC 2.5.1.3). Catalysed by thiamine-phosphate pyrophosphorylase: thiE.

Further reactions
Thiamin monophosphate => Thiamine. Thiamin monophosphate + H2O <=> Thiamine + Orthophosphate (R02135, EC 3.1.3.100). Catalysed by ribosome biogenesis GTPase / thiamine phosphate phosphatase: rsgA_1 (FGKAn22_02470), rsgA_2 (FGKAn22_17800).
Thiamin diphosphate => Thiamin monophosphate. Thiamin diphosphate + H2O <=> Thiamin monophosphate + Orthophosphate (R00615, EC 3.6.1.-). Catalysed by ribosome biogenesis GTPase / thiamine phosphate phosphatase: rsgA_1, rsgA_2.
Thiamin diphosphate => Thiamin triphosphate. Thiamin diphosphate + ADP <=> Thiamin triphosphate + AMP (R11319, EC 2.7.4.3). Catalysed by adenylate kinase: adk (FGKAn22_09440).
D-Glyceraldehyde 3-phosphate + Pyruvate => 1-Deoxy-D-xylulose 5-phosphate. Pyruvate + D-Glyceraldehyde 3-phosphate <=> 1-Deoxy-D-xylulose 5-phosphate + CO2 (R05636, EC 2.2.1.7). Catalysed by 1-deoxy-D-xylulose-5-phosphate synthase: dxs (FGKAn22_07280).
[Enzyme]-cysteine + L-Cysteine => [Enzyme]-S-sulfanylcysteine. [Enzyme]-cysteine + L-Cysteine <=> [Enzyme]-S-sulfanylcysteine + L-Alanine (R07460, EC 2.8.1.7). Catalysed by cysteine desulfurase: iscS (FGKAn22_06810), FGKAn22_10400.

Compounds on the reference map, across all species
NAD+; Pyridoxal phosphate; Pyruvate; Glycine; Thiamin diphosphate; L-Tyrosine; L-Cysteine; D-Glyceraldehyde 3-phosphate; Thiamine; Thiamin monophosphate; 4-Amino-5-hydroxymethyl-2-methylpyrimidine; Thiamine acetic acid; Thiamin triphosphate; Aminoimidazole ribotide; 5-(2-Hydroxyethyl)-4-methylthiazole; 4-Methyl-5-(2-phosphooxyethyl)thiazole; 4-Amino-2-methyl-5-(phosphooxymethyl)pyrimidine; 4-Amino-5-hydroxymethyl-2-methylpyrimidine diphosphate; Thiamine aldehyde; 1-Deoxy-D-xylulose 5-phosphate; Iminoglycine; Sulfur-carrier protein; [Enzyme]-cysteine; [Enzyme]-S-sulfanylcysteine; Adenylyl-[sulfur-carrier protein]; Thiocarboxy-[sulfur-carrier protein]; N-Formyl-4-amino-5-aminomethyl-2-methylpyrimidine; 2-[(2R,5Z)-2-Carboxy-4-methylthiazol-5(2H)-ylidene]ethyl phosphate; 2-(2-Carboxy-4-methylthiazol-5-yl)ethyl phosphate; 4-Amino-5-aminomethyl-2-methylpyrimidine; ADP-5-ethyl-4-methylthiazole-2-carboxylate

Related pathways
Glycolysis / Gluconeogenesis; Purine metabolism; Glycine, serine and threonine metabolism; Cysteine and methionine metabolism; Phenylalanine, tyrosine and tryptophan biosynthesis; Vitamin B6 metabolism
